O-Antigen repeat unit biosynthesis - Streptomyces sp. NL15-2K
KEGG pathway kbu00542
Organism: Streptomyces sp. NL15-2K (Prokaryotes > Bacteria > Actinomycetota > Streptomyces)
Derived from the reference map by orthology, which does not show that the pathway is active here.
Class: Metabolism > Glycan biosynthesis and metabolism

## Genes
Q4V64_28220: MraY family glycosyltransferase [K02851; EC 2.7.8.33, 2.7.8.35]
Q4V64_35980: MraY family glycosyltransferase [K02851; EC 2.7.8.33, 2.7.8.35]
